Glycogen biosynthesis in Lutibacter oricola

Class: Glycan biosynthesis. Proteins placed by automatic annotation (unreviewed entries).

Member: starch synthase (EC 2.4.1.21). Genes: glgA (SAMN05444411_102394, A0A1H2X7Z4)
  [(1->4)-alpha-D-glucosyl](n) + ADP-alpha-D-glucose = [(1->4)-alpha-D-glucosyl](n+1) + ADP + H(+) [RHEA:18189]
Other members. Genes: glgB (SAMN05444411_102396, A0A1H2X7R1)
